L-lysine biosynthesis via DAP pathway in Photorhabdus asymbiotica subsp. asymbiotica ATCC 43949

Class: Amino-acid biosynthesis. Proteins placed by automatic annotation (unreviewed entries).

Sub-pathway: (S)-tetrahydrodipicolinate from L-aspartate
Step 1 of 4: aspartate kinase (EC 2.7.2.4). Genes: lysC (PAU_03933, C7BNG6)
  L-aspartate + ATP = 4-phospho-L-aspartate + ADP [RHEA:23776]
Step 1 of 4: aspartate kinase (EC 2.7.2.4); homoserine dehydrogenase (EC 1.1.1.3). Genes: metL (PAU_04243, B6VLT1), thrA (PAU_00533, C7BJV9)
  L-aspartate + ATP = 4-phospho-L-aspartate + ADP [RHEA:23776]
  L-homoserine + NAD(+) = L-aspartate 4-semialdehyde + NADH + H(+) [RHEA:15757]
  L-homoserine + NADP(+) = L-aspartate 4-semialdehyde + NADPH + H(+) [RHEA:15761]
Step 2 of 4: aspartate-semialdehyde dehydrogenase (EC 1.2.1.11). Genes: asd (PAU_00005, C7BTW3)
  L-aspartate 4-semialdehyde + phosphate + NADP(+) = 4-phospho-L-aspartate + NADPH + H(+) [RHEA:24284]
Step 3 of 4: 4-hydroxy-tetrahydrodipicolinate synthase (EC 4.3.3.7). Genes: dapA (PAU_01796, C7BGW6)
  L-aspartate 4-semialdehyde + pyruvate = (2S,4S)-4-hydroxy-2,3,4,5-tetrahydrodipicolinate + H2O + H(+) [RHEA:34171]
Step 4 of 4: 4-hydroxy-tetrahydrodipicolinate reductase (EC 1.17.1.8). Genes: dapB (PAU_00560, C7BJY6)
  (S)-2,3,4,5-tetrahydrodipicolinate + NAD(+) + H2O = (2S,4S)-4-hydroxy-2,3,4,5-tetrahydrodipicolinate + NADH + H(+) [RHEA:35323]
  (S)-2,3,4,5-tetrahydrodipicolinate + NADP(+) + H2O = (2S,4S)-4-hydroxy-2,3,4,5-tetrahydrodipicolinate + NADPH + H(+) [RHEA:35331]

Sub-pathway: LL-2,6-diaminopimelate from (S)-tetrahydrodipicolinate (succinylase route)
Step 1 of 3: 2,3,4,5-tetrahydropyridine-2,6-dicarboxylate N-succinyltransferase (EC 2.3.1.117). Genes: dapD (PAU_00641, C7BKP7)
  (S)-2,3,4,5-tetrahydrodipicolinate + succinyl-CoA + H2O = (S)-2-succinylamino-6-oxoheptanedioate + CoA [RHEA:17325]
Step 2 of 3: succinyldiaminopimelate transaminase (EC 2.6.1.17); acetylornithine transaminase (EC 2.6.1.11). Genes: argM (PAU_01497, B6VKM3), argD (PAU_00305, B6VMA5)
  N-succinyl-(2S,6S)-2,6-diaminopimelate + 2-oxoglutarate = (S)-2-succinylamino-6-oxoheptanedioate + L-glutamate [RHEA:11960]
  N(2)-acetyl-L-ornithine + 2-oxoglutarate = N-acetyl-L-glutamate 5-semialdehyde + L-glutamate [RHEA:18049]
Step 3 of 3: succinyl-diaminopimelate desuccinylase (EC 3.5.1.18). Genes: dapE (PAU_01817, C7BGY7)
  N-succinyl-(2S,6S)-2,6-diaminopimelate + H2O = (2S,6S)-2,6-diaminopimelate + succinate [RHEA:22608]

Sub-pathway: DL-2,6-diaminopimelate from LL-2,6-diaminopimelate
Step 1 of 1: diaminopimelate epimerase (EC 5.1.1.7). Genes: dapF (PAU_04121, B6VLR4)
  (2S,6S)-2,6-diaminopimelate = meso-2,6-diaminopimelate [RHEA:15393]

Sub-pathway: L-lysine from DL-2,6-diaminopimelate
Step 1 of 1: diaminopimelate decarboxylase (EC 4.1.1.20). Genes: lysA (PAU_03269, C7BI15)
  meso-2,6-diaminopimelate + H(+) = L-lysine + CO2 [RHEA:15101]
